Organism: Sus scrofa

Inferred computationally, by protein orthology, from the curated human pathway; names of forms and residue numbers follow that pathway's proteins.

Steps in order:

Step 1. POMT1:POMT2 transfers Man from Dol-P-Man to DAG1(30-653)
Inputs: DAG1(30-653) [endoplasmic reticulum lumen] + 3 DOLP-Man [lumenal side of endoplasmic reticulum membrane]
Outputs: 3 DOLP [lumenal side of endoplasmic reticulum membrane] + Man-DAG1 [endoplasmic reticulum lumen] + 3 H+ [endoplasmic reticulum lumen]
Catalyst: POMT1:POMT2 [endoplasmic reticulum membrane], dolichyl-phosphate-mannose-protein mannosyltransferase activity (EC 2.4.1.109)
Where:
  DOLP-Man = dolichyl beta-D-mannosyl phosphate(1-)
  DOLP = dolichyl phosphate(2-)
  Man-DAG1: with O-mannosyl-L-threonine at 367, O-mannosyl-L-threonine at 423, O-mannosyl-L-threonine at 481
  POMT1:POMT2 = complex of POMT2, POMT1
Evidence (PubMed): 12369018, 22172424, 15792865, 14699049, 16575835, 23329833
Follows, from another pathway: Autoproteolysis of DAG1 to alpha and beta chains
Leads to: step 2

Step 2. POMGNT2 transfers GlcNAc to Man-DAG1
Inputs: Man-DAG1 + UDP-GlcNAc
Outputs: GlcNAc-Man-DAG1 + H+ + UDP
Location: endoplasmic reticulum lumen
Catalyst: POMGNT2 [endoplasmic reticulum membrane], protein O-acetylglucosaminyltransferase activity (EC 2.4.1.255)
Where:
  UDP-GlcNAc = UDP-N-acetyl-alpha-D-glucosamine(2-)
  GlcNAc-Man-DAG1: with O-mannosyl-L-threonine at 367, O-mannosyl-L-threonine at 423, O-mannosyl-L-threonine at 481
Evidence (PubMed): 22958903, 27066570, 23929950
Leads to: step 3

Step 3. B3GALNT2 transfers GalNAc to GlcNAc-Man-DAG1
Inputs: UDP-GalNAc + GlcNAc-Man-DAG1
Outputs: H+ + GalNAc-GlcNAc-Man-DAG1 + UDP
Location: endoplasmic reticulum lumen
Catalyst: B3GALNT2 [endoplasmic reticulum membrane], acetylgalactosaminyltransferase activity (EC 2.4.1)
Where:
  UDP-GalNAc = UDP-N-acetyl-alpha-D-galactosamine(2-)
  GalNAc-GlcNAc-Man-DAG1: with O-mannosyl-L-threonine at 367, O-mannosyl-L-threonine at 423, O-mannosyl-L-threonine at 481
Evidence (PubMed): 23453667, 23929950, 14724282
Leads to: step 4

Step 4. POMK 6-phosphorylates mannose in GalNAc-GlcNAc-Man-DAG1
Inputs: ATP + GalNAc-GlcNAc-Man-DAG1
Outputs: ADP + H+ + GalNAc-GlcNAc-Man6P-DAG1
Location: endoplasmic reticulum lumen
Catalyst: POMK [endoplasmic reticulum membrane], mannokinase activity (EC 2.7.1.7)
Where:
  GalNAc-GlcNAc-Man6P-DAG1: with O-mannosyl-L-threonine at 367, O-mannosyl-L-threonine at 423, O-mannosyl-L-threonine at 481
Evidence (PubMed): 24925318, 23929950
Leads on, in another pathway, to: Glycosylated alpha-DAG1 localizes to Golgi

Participating genes (6): B3GALNT2, DAG1, POMGNT2, POMK, POMT1, POMT2

Name of the pathway: DAG1 core M3 glycosylations
Reactome R-SSC-8932505; GO: protein O-linked glycosylation (GO:0006493)

Parent pathway: DAG1 glycosylations

Evidence (PubMed): 24786756, 38516183